Triacylglycerol biosynthesis in Mycolicibacterium rhodesiae NBB3

Class: Glycerolipid metabolism. Proteins placed by automatic annotation (unreviewed entries).

Member: diacylglycerol O-acyltransferase (EC 2.3.1.20). Genes: MycrhN_4104 (G8RHC9), MycrhN_0225 (G8RHR6), MycrhN_1516 (G8RHY2), MycrhN_0386 (G8RK01), MycrhN_4477 (G8RMW3), MycrhN_5731 (G8RN04), MycrhN_0698 (G8RPG7), MycrhN_5908 (G8RQA7), MycrhN_0995 (G8RTX0), MycrhN_6265 (G8RUY3), MycrhN_1096 (G8RV40), MycrhN_3942 (G8RXM7), MycrhN_0025 (G8RXY4), MycrhN_0026 (G8RXY5), MycrhN_0032 (G8RXZ1), MycrhN_5275 (G8RYV9)
  an acyl-CoA + a 1,2-diacyl-sn-glycerol = a triacyl-sn-glycerol + CoA [RHEA:10868]
